Pathway: Proteasome - Diprion similis
KEGG pathway dsm03050
Organism: Diprion similis (Eukaryotes > Animals > Insects > Hymenoptera)
Derived from the reference map by orthology, which does not show that the pathway is active here.
Class: Genetic Information Processing > Folding, sorting and degradation

The proteasome is a protein-destroying apparatus involved in many essential cellular functions, such as regulation of cell cycle, cell differentiation, signal transduction pathways, antigen processing for appropriate immune responses, stress signaling, inflammatory responses, and apoptosis. It is capable of degrading a variety of cellular proteins in a rapid and timely fashion and most substrate proteins are modified by ubiquitin before their degradation by the proteasome. The proteasome is a large protein complex consisting of a proteolytic core called the 20S particle and ancillary factors that regulate its activity in various ways. The most common form is the 26S proteasome containing one 20S core particle and two 19S regulatory particles that enable the proteasome to degrade ubiquitinated proteins by an ATP-dependent mechanism. Another form is the immunoproteasome containing two 11S regulatory particles, PA28 alpha and PA28 beta, which are induced by interferon gamma under the conditions of intensified immune response. Other regulatory particles include PA28 gamma and PA200. Although PA28 gamma also belongs to a family of activators of the 20S proteasome, it is localized within the nucleus and forms a homoheptamer. PA28 gamma has been implicated in the regulation of cell cycle progression and apoptosis. PA200 has been identified as a large nuclear protein that stimulates proteasomal hydrolysis of peptides.

Genes:
Rpn3 (124405247): probable 26S proteasome non-ATPase regulatory subunit 3 [K03033]
124414165: 26S proteasome non-ATPase regulatory subunit 9 isoform X1 [K06693]
Rpn5 (124414000): 26S proteasome non-ATPase regulatory subunit 12 [K03035]
Rpn6 (124404580): 26S proteasome non-ATPase regulatory subunit 11 isoform X1 [K03036]
Rpn7 (124411222): 26S proteasome non-ATPase regulatory subunit 6 [K03037]
Rpn8 (124416750): 26S proteasome non-ATPase regulatory subunit 7 [K03038]
Rpn9 (124410027): 26S proteasome non-ATPase regulatory subunit 13 [K03039]
Rpn11 (124411716): 26S proteasome non-ATPase regulatory subunit 14 [K03030]
Rpn12 (124413202): 26S proteasome non-ATPase regulatory subunit 8 [K03031]
Sem1 (124408047): 26S proteasome complex subunit SEM1 [K10881]
Rpn10 (124407650): 26S proteasome non-ATPase regulatory subunit 4 [K03029]
Rpn1 (124411873): 26S proteasome non-ATPase regulatory subunit 2 [K03028]
Rpn2 (124406305): 26S proteasome non-ATPase regulatory subunit 1 [K03032]
Rpn13 (124411028): proteasomal ubiquitin receptor ADRM1 isoform X1 [K06691]
Rpt1 (124416226): 26S proteasome regulatory subunit 7 [K03061]
Rpt2 (124414248): 26S proteasome regulatory subunit 4 [K03062]
Rpt6 (124405373): 26S proteasome regulatory subunit 8 [K03066]
Rpt4 (124414684): 26S proteasome regulatory subunit 10B [K03064]
Rpt5 (124414537): 26S proteasome regulatory subunit 6A-B [K03065]
Rpt3 (124416763): 26S proteasome regulatory subunit 6B [K03063]
REG (124406086): proteasome activator complex subunit 3 isoform X1 [K06698]
124408124: proteasome activator complex subunit 4-like [K06699]
124414987: proteasome subunit alpha type-6-like [K02730; EC 3.4.25.1]
Prosalpha2 (124413499): proteasome subunit alpha type-2 [K02726; EC 3.4.25.1]
Prosalpha3 (124410684): proteasome subunit alpha type-4-like [K02728; EC 3.4.25.1]
Prosalpha5 (124416360): proteasome subunit alpha type-5 [K02729; EC 3.4.25.1]
Prosalpha6 (124412336): proteasome subunit alpha type-1 [K02725; EC 3.4.25.1]
Prosalpha7 (124413138): proteasome subunit alpha type-3 [K02727; EC 3.4.25.1]
Prosbeta1 (124408694): proteasome subunit beta type-6 [K02738; EC 3.4.25.1]
Prosbeta2 (124410889): proteasome subunit beta type-7 [K02739; EC 3.4.25.1]
Prosbeta3 (124409695): proteasome subunit beta type-3 [K02735; EC 3.4.25.1]
124415982: proteasome subunit beta type-2-like [K02734; EC 3.4.25.1]
Prosbeta5 (124407063): proteasome subunit beta type-5 [K02737; EC 3.4.25.1]
Prosbeta6 (124406729): proteasome subunit beta type-1 [K02732; EC 3.4.25.1]
Prosbeta7 (124409823): proteasome subunit beta type-4 [K02736; EC 3.4.25.1]
PI31 (124404539): proteasome inhibitor PI31 subunit isoform X1 [K06700]
Pomp (124412344): proteasome maturation protein [K11599]
